L-cysteine biosynthesis in Aquisalimonas asiatica

Class: Amino-acid biosynthesis. Proteins placed by automatic annotation (unreviewed entries).

Sub-pathway: L-cysteine from L-serine
Step 2 of 2: cysteine synthase (EC 2.5.1.47). Genes: SAMN04488052_101499 (A0A1H8QE01)
  O-acetyl-L-serine + hydrogen sulfide = L-cysteine + acetate [RHEA:14829]
